# ICAM1
Organism: Homo sapiens
Evidence: text mining, prediction, high-throughput screens or automatic expansion of pathway diagrams; not curated as such by hand
Identifier: P05362
Protein name: Intercellular adhesion molecule 1

Text-mined or predicted regulation:
- SRC (Proto-oncogene tyrosine-protein kinase Src) acts on ICAM1 [REACH, RLIMS-P, Sparser; PMID 21474822, 22846676, 25097454]
- CEBPG (CCAAT/enhancer-binding protein gamma) induces transcription of ICAM1 [ExTRI; PMID 14572618, 7642556, 9445067, 9831247, 9916895]
- TFAP2A (Transcription factor AP-2-alpha) induces transcription of ICAM1 [ExTRI, GEREDB; PMID 11060030, 11751911, 12952965, 8962096]
- CEBPB (CCAAT/enhancer-binding protein beta) induces transcription of ICAM1 [ExTRI, RegNetwork, TRED, DoRothEA confidence D; PMID 16899075, 9831247, 9916895]
- TP53 (Cellular tumor antigen p53) induces transcription of ICAM1 [GEREDB, PAZAR, DoRothEA confidence D; PMID 12660163, 15247038, 17786042]
- CLOCK (Circadian locomoter output cycles protein kaput) induces transcription of ICAM1 [ExTRI; PMID 24333415]
- CUX1 (Homeobox protein cut-like 1) induces transcription of ICAM1 [ExTRI; PMID 17855547]
- CUX1 (Protein CASP) induces transcription of ICAM1 [ExTRI; PMID 17855547]
- DLX4 (Homeobox protein DLX-4) induces transcription of ICAM1 [GEREDB; PMID 10781901]
- ELF1 (ETS-related transcription factor Elf-1) induces transcription of ICAM1 [ExTRI; PMID 20459645]
- ESR1 (Estrogen receptor) induces transcription of ICAM1 [ExTRI; PMID 18528430]
- HR (Lysine-specific demethylase hairless) induces transcription of ICAM1 [ExTRI; PMID 15860735]
- HSF1 (Heat shock factor protein 1) induces transcription of ICAM1 [ExTRI; PMID 10328874]
- IRF1 (Interferon regulatory factor 1) induces transcription of ICAM1 [ExTRI; PMID 7509445]
- KLF5 (Krueppel-like factor 5) induces transcription of ICAM1 [GEREDB; PMID 16500892]
- NFKBIE (NF-kappa-B inhibitor epsilon) induces transcription of ICAM1 [ExTRI; PMID 10706725]
- NR4A3 (Nuclear receptor subfamily 4 group A member 3) induces transcription of ICAM1 [ExTRI, GEREDB; PMID 20558821]
- RARB (Retinoic acid receptor beta) induces transcription of ICAM1 [ExTRI, RegNetwork, TRED, DoRothEA confidence D; PMID 7647034]
- RORA (Nuclear receptor ROR-alpha) represses transcription of ICAM1 [GEREDB; PMID 14741380]
- Transcription factors without a cited paper, each regulates transcription of ICAM1: AR, CREM [RegNetwork, TRED, DoRothEA confidence D]; CTCF, E2F4, GATA3, HNF4A, MITF, ZNF263 [PAZAR, DoRothEA confidence D]; ETS1 [ARACNe-GTEx, PAZAR, DoRothEA confidence D]; MBD1, STAT2, ZHX2, ZKSCAN1 [ReMap, DoRothEA confidence D]; NFKB2, RELB [ARACNe-GTEx, KEGG, DoRothEA confidence D]
- Phosphorylation at Tyr512 by SRC [REACH, RLIMS-P, Sparser; PMID 21474822, 22846676, 25097454]; ADAM17 [Sparser; PMID 22846676]; TNF [REACH, Sparser; PMID 21474822]